Peptidoglycan biosynthesis in Aminipila luticellarii

Class: Cell wall biogenesis. Proteins placed by automatic annotation (unreviewed entries).

Member: D-alanine--D-alanine ligase (EC 6.3.2.4). Genes: ddl (EQM06_00820, A0A410PSI9)
  2 D-alanine + ATP = D-alanyl-D-alanine + ADP + phosphate + H(+) [RHEA:11224]
Member: UDP-N-acetylmuramate dehydrogenase (EC 1.3.1.98). Genes: murB (EQM06_04525, A0A410PUE8)
  UDP-N-acetyl-alpha-D-muramate + NADP(+) = UDP-N-acetyl-3-O-(1-carboxyvinyl)-alpha-D-glucosamine + NADPH + H(+) [RHEA:12248]
Member: glutamate racemase (EC 5.1.1.3). Genes: murI (EQM06_10490, A0A410PXK0)
  L-glutamate = D-glutamate [RHEA:12813]
Member: UDP-N-acetylmuramoyl-L-alanine--D-glutamate ligase (EC 6.3.2.9). Genes: murD (EQM06_08810, A0A410PYV0)
  UDP-N-acetyl-alpha-D-muramoyl-L-alanine + D-glutamate + ATP = UDP-N-acetyl-alpha-D-muramoyl-L-alanyl-D-glutamate + ADP + phosphate + H(+) [RHEA:16429]
Member: UDP-N-acetylglucosamine 1-carboxyvinyltransferase (EC 2.5.1.7). Genes: murA (EQM06_02185, A0A410PT89), murA (EQM06_08795, A0A410PWK3)
  phosphoenolpyruvate + UDP-N-acetyl-alpha-D-glucosamine = UDP-N-acetyl-3-O-(1-carboxyvinyl)-alpha-D-glucosamine + phosphate [RHEA:18681]
Member: UDP-N-acetylmuramate--L-alanine ligase (EC 6.3.2.8). Genes: murC (EQM06_04310, A0A410PUH0)
  UDP-N-acetyl-alpha-D-muramate + L-alanine + ATP = UDP-N-acetyl-alpha-D-muramoyl-L-alanine + ADP + phosphate + H(+) [RHEA:23372]
Member: peptidoglycan glycosyltransferase (EC 2.4.99.28). Genes: EQM06_07195 (A0A410PVT4)
  [GlcNAc-(1->4)-Mur2Ac(oyl-L-Ala-gamma-D-Glu-L-Lys-D-Ala-D-Ala)](n)-di-trans,octa-cis-undecaprenyl diphosphate + beta-D-GlcNAc-(1->4)-Mur2Ac(oyl-L-Ala-gamma-D-Glu-L-Lys-D-Ala-D-Ala)-di-trans,octa-cis-undecaprenyl diphosphate = [GlcNAc-(1->4)-Mur2Ac(oyl-L-Ala-gamma-D-Glu-L-Lys-D-Ala-D-Ala)](n+1)-di-trans,octa-cis-undecaprenyl diphosphate + di-trans,octa-cis-undecaprenyl diphosphate + H(+) [RHEA:23708]
Member: UDP-N-acetylmuramoyl-tripeptide--D-alanyl-D-alanine ligase (EC 6.3.2.10). Genes: murF (EQM06_08820, A0A410PWK0)
  D-alanyl-D-alanine + UDP-N-acetyl-alpha-D-muramoyl-L-alanyl-gamma-D-glutamyl-meso-2,6-diaminopimelate + ATP = UDP-N-acetyl-alpha-D-muramoyl-L-alanyl-gamma-D-glutamyl-meso-2,6-diaminopimeloyl-D-alanyl-D-alanine + ADP + phosphate + H(+) [RHEA:28374]
Member: phospho-N-acetylmuramoyl-pentapeptide-transferase (EC 2.7.8.13). Genes: mraY (EQM06_08815, A0A410PWP7)
  UDP-N-acetyl-alpha-D-muramoyl-L-alanyl-gamma-D-glutamyl-meso-2,6-diaminopimeloyl-D-alanyl-D-alanine + di-trans,octa-cis-undecaprenyl phosphate = di-trans,octa-cis-undecaprenyl diphospho-N-acetyl-alpha-D-muramoyl-L-alanyl-D-glutamyl-meso-2,6-diaminopimeloyl-D-alanyl-D-alanine + UMP [RHEA:28386]
Member: undecaprenyldiphospho-muramoylpentapeptide beta-N-acetylglucosaminyltransferase (EC 2.4.1.227). Genes: murG (EQM06_08800, A0A410PWI1)
  di-trans,octa-cis-undecaprenyl diphospho-N-acetyl-alpha-D-muramoyl-L-alanyl-D-glutamyl-meso-2,6-diaminopimeloyl-D-alanyl-D-alanine + UDP-N-acetyl-alpha-D-glucosamine = di-trans,octa-cis-undecaprenyl diphospho-[N-acetyl-alpha-D-glucosaminyl-(1->4)]-N-acetyl-alpha-D-muramoyl-L-alanyl-D-glutamyl-meso-2,6-diaminopimeloyl-D-alanyl-D-alanine + UDP + H(+) [RHEA:31227]
Other members. Genes: murJ (EQM06_00900, A0A410PSL9), EQM06_01380 (A0A410PSU9), EQM06_01925 (A0A410PT42), EQM06_02875 (A0A410PTM1), EQM06_07065 (A0A410PVN7), murE (EQM06_07535, A0A410PVY5), EQM06_08825 (A0A410PWJ5)
